L-valine degradation in Litchfieldella anticariensis FP35 = DSM 16096

Class: Amino-acid degradation. Proteins placed by automatic annotation (unreviewed entries).

Member: 3-hydroxyisobutyrate dehydrogenase (EC 1.1.1.31). Genes: L861_04415 (S2KVE6)
  3-hydroxy-2-methylpropanoate + NAD(+) = 2-methyl-3-oxopropanoate + NADH + H(+) [RHEA:17681]
